L-leucine biosynthesis in Corallococcus aberystwythensis

Class: Amino-acid biosynthesis. Proteins placed by automatic annotation (unreviewed entries).

Sub-pathway: L-leucine from 3-methyl-2-oxobutanoate
Step 4 of 4: branched-chain-amino-acid transaminase (EC 2.6.1.42). Genes: ilvE (D7W81_06810, A0A3A8R9A1)
  L-isoleucine + 2-oxoglutarate = (S)-3-methyl-2-oxopentanoate + L-glutamate [RHEA:24801]
  L-valine + 2-oxoglutarate = 3-methyl-2-oxobutanoate + L-glutamate [RHEA:24813]
  L-leucine + 2-oxoglutarate = 4-methyl-2-oxopentanoate + L-glutamate [RHEA:18321]
